One subsystem of 2650157.13 (emmamglass/ProbioticsAndWomensHealth), a genome-scale metabolic model of Bacteroides zhangwenhongii: 12 reactions and 11 genes.
The model file names no subsystems; reactions are grouped by the subsystem or pathway that their identifiers have in BiGG, VMH, KEGG or MetaCyc, so a group may be only a fragment of its pathway.
Identifiers like bxy:BXY_13450 are KEGG genes, often of other species, which seem to stand in for this genome's matching genes.

1. 1-Deoxy-D-xylulose-5-phosphate isomeroreductase, EC 1.1.1.267
   NADP + 2-C-methyl-D-erythritol4-phosphate <-> NADPH + 1-deoxy-D-xylulose5-phosphate + H+  (cytosol)
   Genes: bxy:BXY_13450

2. (E)-4-hydroxy-3-methylbut-2-en-1-yl-diphosphate:oxidized ferredoxin, EC 1.17.7.1
   2-C-methyl-D-erythritol2-4-cyclodiphosphate + 2 H+ + 2 Reducedferredoxin <-> H2O + 1-Hydroxy-2-methyl-2-butenyl 4-diphosphate + 2 Oxidizedferredoxin  (cytosol)
   Genes: bcae:A4V03_15645

3. (E)-4-hydroxy-3-methylbut-2-en-1-yl diphosphate reductase, EC 1.17.1.2
   1-Hydroxy-2-methyl-2-butenyl 4-diphosphate + NADH + H+ -> DMAPP + H2O + NAD  (cytosol)
   Genes: bxy:BXY_12420 or sth:STH1670 or piv:NCTC13079_00754

4. (2E,6E)-farnesyl diphosphate synthetase, EC 2.5.1.1
   Isopentenyldiphosphate + DMAPP -> PPi + H+ + Geranyldiphosphate  (cytosol)
   Genes: bxy:BXY_12450

5. (2E,6E)-farnesyl diphosphate synthase, EC 2.5.1.10
   Geranyldiphosphate + Isopentenyldiphosphate -> Farnesyldiphosphate + PPi + H+  (cytosol)
   Genes: bxy:BXY_12450

6. Trans,Trans-Farnesyl-Diphosphate:Isopentenyl-Diphosphate Farnesyltranstransferase, EC 2.5.1.29
   Isopentenyldiphosphate + Farnesyldiphosphate -> Geranylgeranyl diphosphate + PPi + H+  (cytosol)
   Genes: bxy:BXY_12450

7. (2E,6E)-Farnesyl-Diphosphate:Isopentenyl-Diphosphate Farnesyltranstransferase (Adding 5 Isopentenyl Units), EC 2.5.1.90
   5 Isopentenyldiphosphate + Farnesyldiphosphate -> 5 PPi + 5 H+ + Farnesylfarnesylgeraniol  (cytosol)
   Genes: bcae:A4V03_18640

8. Isopentenylpyrophosphate Isomerase, EC 5.3.3.2
   Isopentenyldiphosphate <-> DMAPP  (cytosol)
   Genes: tav:G4V39_02645

9. (E)-4-hydroxy-3-methylbut-2-en-1-yl diphosphate reductase, EC 1.17.1.2
   NADPH + H+ + 1-Hydroxy-2-methyl-2-butenyl 4-diphosphate -> Isopentenyldiphosphate + H2O + NADP  (cytosol)
   Genes: bxy:BXY_12420 or sth:STH1670 or piv:NCTC13079_00754

10. Di-Trans,Poly-Cis-Decaprenyl-Diphosphate:Isopentenyl-Diphosphate, EC 2.5.1.31
   trans,trans,cis-Geranylgeranyl diphosphate + 7 Isopentenyldiphosphate -> 7 PPi + 7 H+ + Bactoprenyl diphosphate  (cytosol)
   Genes: bcac:CGC64_05505

11. 2-C-methyl-D-erythritol 2,4-cyclodiphosphate synthase, EC 4.6.1.12
   CMP + 2-C-methyl-D-erythritol2-4-cyclodiphosphate -> 2-phospho-4--cytidine5-diphospho-2-C-methyl-D-erythritol  (cytosol)
   Genes: boa:Bovatus_04004

12. Cdp-Me Kinase, EC 2.7.1.148
   4--cytidine5-diphospho-2-C-methyl-D-erythritol + ATP <-> ADP + H+ + 2-phospho-4--cytidine5-diphospho-2-C-methyl-D-erythritol  (cytosol)
   Genes: boa:Bovatus_01086

Genes: bxy:BXY_13450, bxy:BXY_12420, sth:STH1670, piv:NCTC13079_00754, bcae:A4V03_15645, bcac:CGC64_05505, bxy:BXY_12450, boa:Bovatus_04004, bcae:A4V03_18640, boa:Bovatus_01086, tav:G4V39_02645

Subsystem: Terpenoid backbone biosynthesis